L-histidine degradation into L-glutamate in Reyranella soli

Class: Amino-acid degradation. Proteins placed by automatic annotation (unreviewed entries).

Sub-pathway: N-formimidoyl-L-glutamate from L-histidine
Step 1 of 3: histidine ammonia-lyase (EC 4.3.1.3). Genes: hutH (RSO01_14070, A0A512N6H4)
  L-histidine = trans-urocanate + NH4(+) [RHEA:21232]
Step 2 of 3: urocanate hydratase (EC 4.2.1.49). Genes: hutU (RSO01_14060, A0A512N5I5)
  4-imidazolone-5-propanoate = trans-urocanate + H2O [RHEA:13101]
Step 3 of 3: imidazolonepropionase (EC 3.5.2.7). Genes: hutI_1 (RSO01_72730, A0A512NMC9)
  4-imidazolone-5-propanoate + H2O = N-formimidoyl-L-glutamate [RHEA:23660]
